Ascorbate and aldarate metabolism in Planococcus chinensis
Subsystem of 272917.10 (emmamglass/ProbioticsAndWomensHealth), a genome-scale metabolic model of Planococcus chinensis. It holds 7 reactions and 9 genes.
The model file names no subsystems; reactions are grouped by the subsystem or pathway that their identifiers have in BiGG, VMH, KEGG or MetaCyc, so a group may be only a fragment of its pathway.
The model names genes by KEGG entries, such as pgq:FK545_11505. These are probably homologs, not this organism's own genes.

1. L-Galactose:Nad+ 1-Oxidoreductase, EC 1.1.1.122, 1.1.1.316
   L-Galactose + NAD ⇌ L-Galactono-1,4-lactone + NADH + H+  (cytosol)
   Genes: pgq:FK545_11505

2. L-Gulono-1,4-lactone lactonohydrolase, EC 3.1.1.17, 3.1.1.25
   L-Gulonolactone + H2O ⇌ Gulonate + H+  (cytosol)
   Genes: siv:SSIL_3486 or gmr:GmarT_39380

3. D-Glucuronolactone:NAD+ oxidoreductase, EC 1.2.1.3
   Glucurone + 2 H2O + NAD ⇌ D-Glucarate + NADH + 3 H+  (cytosol)
   Genes: pgq:FK545_01130 or sld:T261_0279

4. D-galactarate hydro-lyase, EC 4.2.1.42
   D-Mucic acid → 5-Dehydro-4-deoxy-D-glucarate + H2O  (cytosol)
   Genes: plf:PANA5342_3023

5. L-Arabinose:NAD+ 1-oxidoreductase, EC 1.1.1.46
   alpha-L-Arabinose + NAD ⇌ L-Arabinono-1,4-lactone + NADH + H+  (cytosol)
   Genes: led:BBK82_32245

6. rxn07486, EC 2.7.1.69
   L-Ascorbate + Protein N-pros-phosphohistidine ⇌ L-Ascorbate 6-phosphate + Protein histidine  (cytosol)
   Genes: bcir:C2I06_15950

7. L-ascorbate 6-phosphate lactonase, EC 3.1.1.-
   L-Ascorbate 6-phosphate + H2O ⇌ 3-keto-L-gulonate-6-phosphate  (cytosol)
   Genes: pvo:PVOR_27080

Genes: pgq:FK545_11505, siv:SSIL_3486, gmr:GmarT_39380, pgq:FK545_01130, sld:T261_0279, pvo:PVOR_27080, plf:PANA5342_3023, led:BBK82_32245, bcir:C2I06_15950